gluconeogenesis I

Organism: Medicago truncatula
Source: MtruncatulaCyc table of 20230103 (computationally predicted pathway/genome database)

Reactions in order:
1. (S)-malate + NAD+ <=> oxaloacetate + NADH + H+ (EC 1.1.1.37; MALATE-DEH-RXN)
   enzyme: malate dehydrogenase, encoded by MtrunA17_Chr1g0167651, MtrunA17_Chr1g0187751, MtrunA17_Chr4g0049321, MtrunA17_Chr4g0060781, MtrunA17_Chr5g0400691, MtrunA17_Chr8g0334691, MtrunA17_Chr8g0360501, MtrunA17_Chr8g0381211
   enzyme: (S)-malate dehydrogenase (NAD(+), oxaloacetate-forming), encoded by MtrunA17_Chr8g0337031, MtrunA17_Chr8g0349861
2. oxaloacetate + ATP <=> CO2 + phosphoenolpyruvate + ADP (EC 4.1.1.49; PEPCARBOXYKIN-RXN)
   enzyme: phosphoenolpyruvate carboxykinase (ATP), encoded by MtrunA17_Chr3g0141011, MtrunA17_Chr5g0411471, MtrunA17_Chr7g0274941, MtrunA17_Chr8g0366821
3. (S)-malate + NAD+ => pyruvate + CO2 + NADH (EC 1.1.1.38; 1.1.1.39-RXN)
   enzyme: malate dehydrogenase, NAD-requiring, encoded by MtrunA17_Chr8g0337031, MtrunA17_Chr8g0349861
4. (S)-malate + NADP+ => pyruvate + CO2 + NADPH (EC 1.1.1.40; MALIC-NADP-RXN)
   enzyme: malate dehydrogenase, encoded by MtrunA17_Chr1g0197371, MtrunA17_Chr2g0331051, MtrunA17_Chr3g0140501, MtrunA17_Chr8g0340671, MtrunA17_Chr8g0389961
5. H2O + pyruvate + ATP <=> 2 H+ + phosphate + phosphoenolpyruvate + AMP (EC 2.7.9.2; PEPSYNTH-RXN)
   no enzyme is linked to this step in the database
   follows step 3
6. phosphoenolpyruvate + H2O <=> 2-phospho-D-glycerate (EC 4.2.1.11; 2PGADEHYDRAT-RXN)
   enzyme: enolase, encoded by MtrunA17_Chr2g0307671, MtrunA17_Chr5g0447301, MtrunA17_Chr5g0447311, MtrunA17_Chr6g0476311, MtrunA17_Chr7g0265741
   follows step 2
7. 2-phospho-D-glycerate <=> 3-phospho-D-glycerate (EC 5.4.2.12; 3PGAREARR-RXN)
   enzyme: 2,3-bisphosphoglycerate-independent phosphoglycerate mutase, encoded by MtrunA17_Chr7g0221341, MtrunA17_Chr7g0245561
8. 3-phospho-D-glycerate + ATP <=> 3-phospho-D-glyceroyl phosphate + ADP (EC 2.7.2.3; PHOSGLYPHOS-RXN)
   enzyme: phosphoglycerate kinase, encoded by MtrunA17_Chr2g0310601, MtrunA17_Chr2g0310611, MtrunA17_Chr2g0310621, MtrunA17_Chr6g0457691
9. H+ + 3-phospho-D-glyceroyl phosphate + NADH <=> D-glyceraldehyde 3-phosphate + phosphate + NAD+ (EC 1.2.1.12; GAPOXNPHOSPHN-RXN)
   enzyme: glyceraldehyde-3-phosphate dehydrogenase, encoded by MtrunA17_Chr2g0310421, MtrunA17_Chr2g0316821, MtrunA17_Chr3g0122971, MtrunA17_Chr4g0057861, MtrunA17_Chr6g0458861, MtrunA17_Chr8g0357071, MtrunA17_Chr8g0360951
10. glycerone phosphate <=> D-glyceraldehyde 3-phosphate (EC 5.3.1.1; TRIOSEPISOMERIZATION-RXN)
   enzyme: triose-phosphate isomerase, encoded by MtrunA17_Chr2g0328161, MtrunA17_Chr7g0264951
   follows step 11
11. glycerone phosphate + D-glyceraldehyde 3-phosphate <=> β-D-fructofuranose 1,6-bisphosphate (EC 4.1.2.13; F16ALDOLASE-RXN)
   enzyme: fructose-bisphosphate aldolase, encoded by MtrunA17_Chr1g0179211, MtrunA17_Chr1g0208981, MtrunA17_Chr4g0028361, MtrunA17_Chr4g0035951, MtrunA17_Chr4g0035971, MtrunA17_Chr4g0035981, MtrunA17_Chr5g0429021, MtrunA17_Chr5g0429031, MtrunA17_Chr5g0429051, MtrunA17_Chr5g0447091, MtrunA17_Chr7g0265811, MtrunA17_Chr7g0265821
   follows step 9
12. β-D-fructofuranose 1,6-bisphosphate + H2O => β-D-fructofuranose 6-phosphate + phosphate (EC 3.1.3.11; F16BDEPHOS-RXN; location: periplasm (sensu Gram-negative Bacteria), cytosol)
   enzyme: fructose-1,6-bisphosphatase, encoded by MtrunA17_Chr1g0191411, MtrunA17_Chr2g0278581, MtrunA17_Chr4g0049821, MtrunA17_Chr6g0463901, MtrunA17_Chr7g0241071, MtrunA17_Chr7g0273211
13. β-D-fructofuranose 6-phosphate <=> α-D-glucose 6-phosphate (EC 5.3.1.9; PGLUCISOM-RXN)
   enzyme: glucose-6-phosphate isomerase, encoded by MtrunA17_Chr5g0427231, MtrunA17_Chr6g0452201

Genes (59): MtrunA17_Chr1g0167651, MtrunA17_Chr1g0187751, MtrunA17_Chr4g0049321, MtrunA17_Chr4g0060781, MtrunA17_Chr5g0400691, MtrunA17_Chr8g0334691, MtrunA17_Chr8g0360501, MtrunA17_Chr8g0381211, MtrunA17_Chr8g0337031, MtrunA17_Chr8g0349861, MtrunA17_Chr3g0141011, MtrunA17_Chr5g0411471, MtrunA17_Chr7g0274941, MtrunA17_Chr8g0366821, MtrunA17_Chr1g0197371, MtrunA17_Chr2g0331051, MtrunA17_Chr3g0140501, MtrunA17_Chr8g0340671, MtrunA17_Chr8g0389961, MtrunA17_Chr2g0307671, MtrunA17_Chr5g0447301, MtrunA17_Chr5g0447311, MtrunA17_Chr6g0476311, MtrunA17_Chr7g0265741, MtrunA17_Chr7g0221341, MtrunA17_Chr7g0245561, MtrunA17_Chr2g0310601, MtrunA17_Chr2g0310611, MtrunA17_Chr2g0310621, MtrunA17_Chr6g0457691, MtrunA17_Chr2g0310421, MtrunA17_Chr2g0316821, MtrunA17_Chr3g0122971, MtrunA17_Chr4g0057861, MtrunA17_Chr6g0458861, MtrunA17_Chr8g0357071, MtrunA17_Chr8g0360951, MtrunA17_Chr2g0328161, MtrunA17_Chr7g0264951, MtrunA17_Chr1g0179211, MtrunA17_Chr1g0208981, MtrunA17_Chr4g0028361, MtrunA17_Chr4g0035951, MtrunA17_Chr4g0035971, MtrunA17_Chr4g0035981, MtrunA17_Chr5g0429021, MtrunA17_Chr5g0429031, MtrunA17_Chr5g0429051, MtrunA17_Chr5g0447091, MtrunA17_Chr7g0265811, MtrunA17_Chr7g0265821, MtrunA17_Chr1g0191411, MtrunA17_Chr2g0278581, MtrunA17_Chr4g0049821, MtrunA17_Chr6g0463901, MtrunA17_Chr7g0241071, MtrunA17_Chr7g0273211, MtrunA17_Chr5g0427231, MtrunA17_Chr6g0452201

Identifier: GLUCONEO-PWY
Pathway class: Gluconeogenesis
Linked pathways: (S)-malate -> acetyl-CoA + H2O + glyoxylate => H+ + (S)-malate + coenzyme A
Evidence in the reference record: experimental

Summary (from the reference record of this pathway):
Gluconeogenesis is the generation of glucose from non-sugar carbon substrates like pyruvate, lactate, glycerol and a variety of amino acids. The conversion of amino acids into sugars occurs through the release of acetyl-CoA during their oxidation (e.g. fatty acid β-oxidation II (peroxisome)), which is then converted into oxaloacetate via the glyoxylate cycle. Pyruvate orthophosphate dikinase (PPDK), which catalyzes the conversion of pyruvate into phosphoenolpyruvate (PEP), is known for its role in C4 photosynthesis but has no established function in C3 plants. In Arabidopsis thaliana, one gene is thought to encode this enzyme. It has been proposed that it might provide a source of PEP to gluconeogenesis although this remains to be ascertained [PMID 16915520]. Although many of the steps in the gluconeogenesis pathways are shared with those of the glycolysis IV (plant cytosol), gluconeogenesis cannot be considered as a reversible occurrence of glycolysis because the three irreversible steps in glycolysis are bypassed in gluconeogenesis. Indeed, this mechanism ensures that both pathways do not function at the same time. One of these bypasses is the conversion step from fructose 1,6-bisphosphate to β-D-fructofuranose 6-phosphate: the glycolytic reaction is irreversibly catalyzed by phosphofructokinase, whereas, in gluconeogenesis, this is performed by a fructose-1.6-bisphosphatase. Further details concerning the regulation of gluconeogenesis/glycolysis can be found in. Note: The existence of this pathway in poplar has been computationally predicted. A preliminary review by a curator, based on various criteria, indicates that the pathway might be relevant in poplar. Nevertheless, the existence of this pathway in poplar has not been experimentally verified. For more information on the pathway please refer to the corresponding PlantCyc pathway linked to this page.
